Clusters of the STRING functional association network
Organism: Paraburkholderia caribensis

Gram-negative-bacterium-type cell outer membrane assembly, and Single-species submerged biofilm formation: ALP61160.1, lptA, lptB, bamE, lptE, ALP62286.1, lptF, bamD, bamB, ALP63284.1, ALP63384.1, bamA-2, lptD-2
Protein insertion into membrane: bamE, bamD, bamB, ALP63284.1, ALP63384.1, bamA-2
Lipopolysaccharide transport, and ATP-binding cassette (ABC) transporter complex: ALP61160.1, lptA, lptB, ALP62286.1, lptF
Mixed, incl. SurA N-terminal domain, and Cobalt ion binding: ALP62965.1, ALP64221.1, mltB, rsmA, pdxA, surA, lptD
Mixed, incl. Protein stabilization, and CDP-diacylglycerol biosynthetic process: ALP63206.1, bamA, ALP64188.1, ALP63209.1, ALP63210.1
Mixed, incl. Regulation of protein catabolic process, and Polyketide cyclase / dehydrase and lipid transport: ALP61842.1, ALP61843.1, ALP64097.1, ALP63194.1, ALP63195.1, ALP63355.1
Phospholipid transport, and TAT protein transport complex: ALP61249.1, ALP61250.1, ALP61251.1, ALP61815.1, ALP61816.1, mlaD, ALP61817.1, ALP61818.1, ALP61819.1, ALP61820.1, ALP61821.1, ALP61822.1, ALP61833.1, ALP61834.1, tatA, tatB, tatC, ALP65254.1, ALP65256.1
Phospholipid transport: ALP61249.1, ALP61250.1, ALP61251.1, ALP61815.1, ALP61816.1, mlaD, ALP61817.1, ALP61818.1, ALP61819.1, ALP65254.1, ALP65256.1
Phospholipid transport: ALP61249.1, ALP61250.1, ALP61251.1, ALP61815.1, ALP61816.1, mlaD
TAT protein transport complex, and HIT domain: ALP61833.1, ALP61834.1, tatA, tatB, tatC
Mixed, incl. Protein secretion by the type II secretion system, and Pilus assembly: ALP61211.1, ALP63982.1, ALP63998.1, ALP61509.1, ALP61510.1, ALP61511.1, ALP61512.1, ALP61513.1, ALP64004.1, ALP64005.1, gspG, ALP61515.1, gspF, ALP61517.1, ALP61518.1, ALP61582.1, ALP61788.1, ALP61789.1, ALP61790.1, ALP61791.1, ALP61793.1, ALP61923.1, ALP61924.1, ALP61925.1, nrdR, ALP62120.1, ALP64051.1, ALP62121.1, ALP64052.1, ALP62122.1, ALP64148.1, ALP63307.1, ALP63894.1, ALP63911.1, ALP63912.1
Mixed, incl. Protein secretion by the type II secretion system, and Horizontal gene transfer: ALP61211.1, ALP63982.1, ALP63998.1, ALP61509.1, ALP61510.1, ALP61511.1, ALP61512.1, ALP61513.1, ALP64004.1, ALP64005.1, gspG, ALP61515.1, gspF, ALP61517.1, ALP61518.1, ALP61582.1, ALP61788.1, ALP61789.1, ALP61790.1, ALP61791.1, ALP61793.1, ALP61923.1, ALP61924.1, ALP61925.1, ALP64148.1, ALP63307.1, ALP63894.1
Mixed, incl. Protein secretion by the type II secretion system, and Horizontal gene transfer: ALP61211.1, ALP63982.1, ALP63998.1, ALP61509.1, ALP61510.1, ALP61511.1, ALP61512.1, ALP61513.1, ALP64004.1, ALP64005.1, gspG, ALP61515.1, gspF, ALP61517.1, ALP61518.1, ALP61582.1, ALP61923.1, ALP61924.1, ALP61925.1, ALP64148.1, ALP63307.1, ALP63894.1
Protein secretion by the type II secretion system, and Type II secretion system (T2SS), protein F: ALP61509.1, ALP61510.1, ALP61511.1, ALP61512.1, ALP61513.1, ALP64004.1, ALP64005.1, gspG, gspF, ALP61517.1, ALP61518.1, ALP61582.1, ALP61923.1, ALP61924.1, ALP61925.1, ALP63894.1
Protein secretion by the type II secretion system: ALP61509.1, ALP61510.1, ALP61511.1, ALP61512.1, ALP61513.1, ALP64004.1, ALP64005.1
Mixed, incl. Type II secretion system (T2SS), protein G, and Type II secretion system (T2SS), protein F: gspG, gspF, ALP61517.1, ALP61518.1, ALP61582.1, ALP61923.1, ALP61924.1, ALP61925.1
Horizontal gene transfer, and Subunit ChlI of Mg-chelatase: ALP61211.1, ALP63982.1, ALP63998.1, ALP64148.1, ALP63307.1
Mixed, incl. Secretin and TonB N terminus short domain, and Deoxyribonucleoside triphosphate catabolic process: ALP61788.1, ALP61789.1, ALP61790.1, ALP61791.1, ALP61793.1
Mixed, incl. Ribosomal small subunit biogenesis, and Transcription termination: pnp, rimP, infB, rbfA, truB, rho
Prokaryotic N-terminal methylation motif, and Pilus assembly: ALP62120.1, ALP64051.1, ALP62121.1, ALP64052.1, ALP62122.1
Mixed, incl. DNA integration, and Pyruvate biosynthetic process: ALP61428.1, xerC, ALP61430.1, ALP61431.1, ALP62429.1, ubiC, ALP62430.1, ALP62431.1
Mostly uncharacterized, incl. Elongation factor, and Protein methyltransferase activity: ALP61243.1, ALP61844.1, ALP61850.1, ALP61878.1, azoR, ALP61947.1, prmA, ALP61952.1, ALP61953.1, mpl, ALP61955.1, ALP61956.1, ALP61975.1, ALP61976.1, ALP62004.1, ALP62006.1, ALP62442.1, ALP63217.1, ALP64189.1, ALP63331.1, ALP63432.1, ALP64220.1, greA, ALP63510.1, efp, greB, ALP63832.1, ALP63905.1, ALP64262.1, ALP63906.1, ALP63971.1
Mixed, incl. Elongation factor, and Protein methyltransferase activity: ALP61243.1, ALP61844.1, ALP61850.1, ALP61947.1, prmA, ALP61952.1, ALP61953.1, mpl, ALP61955.1, ALP61956.1, ALP61975.1, ALP61976.1, ALP62004.1, ALP62006.1, ALP62442.1, ALP63331.1, ALP63432.1, ALP64220.1, greA, ALP63510.1, efp, greB, ALP63832.1, ALP63971.1
Mixed, incl. Protein methyltransferase activity, and Glutathione hydrolase complex: ALP61243.1, ALP61844.1, ALP61850.1, ALP62004.1, ALP62006.1, ALP62442.1, ALP63331.1, ALP63432.1, ALP63510.1, efp, ALP63832.1
Mixed, incl. Ribosomal protein L11 methyltransferase (PrmA), and Phasin protein: ALP61844.1, ALP62442.1, ALP63331.1, ALP63432.1, ALP63832.1
Mixed, incl. This domain is the catalytic domain of ribonuclease II.PUBMED:16806266, and Mur ligase family, catalytic domain: ALP61947.1, ALP61952.1, ALP61953.1, mpl, ALP61955.1, ALP61956.1
Mixed, incl. SnoaL-like domain, and NADPH-dependent FMN reductase: ALP61878.1, azoR, ALP63905.1, ALP64262.1, ALP63906.1
Mostly uncharacterized, incl. Glycosyltransferase Family 4, and Exodeoxyribonuclease V complex: ALP61414.1, ALP61493.1, ALP61613.1, ALP61680.1, ALP62225.1, ALP62226.1, ALP64070.1, ALP62227.1, ALP62228.1, ALP62449.1, ALP62611.1, ALP62612.1, ALP62660.1, ALP62685.1, recC, recB, recD, ALP62742.1, ALP63000.1, ALP63004.1, ALP63011.1, ALP63012.1, ALP63013.1, ALP63014.1, ALP63015.1, ALP63021.1, ALP63022.1, ALP63023.1, ALP63128.1, ALP63244.1, ALP63500.1, ALP63501.1, ALP63556.1, ALP63698.1, ALP63886.1, ALP64259.1, ALP63923.1, ALP63924.1, ALP64457.1, ALP64953.1, ALP65091.1, ALP65111.1, ALP65112.1, ALP66629.1, ALP65459.1, ALP65460.1, ALP65533.1, ALP65620.1, ALP65621.1, ALP65622.1, ALP65623.1, ALP65716.1, aepX, aepY, phnW-2, ALP66151.1
Mostly uncharacterized, incl. Glycosyltransferase Family 4, and Exodeoxyribonuclease V complex: ALP61414.1, ALP61493.1, ALP61613.1, ALP61680.1, ALP62225.1, ALP62226.1, ALP64070.1, ALP62227.1, ALP62228.1, ALP62611.1, ALP62612.1, ALP62660.1, ALP62685.1, recC, recB, recD, ALP63000.1, ALP63004.1, ALP63011.1, ALP63012.1, ALP63013.1, ALP63014.1, ALP63015.1, ALP63021.1, ALP63022.1, ALP63023.1, ALP63128.1, ALP63244.1, ALP63500.1, ALP63501.1, ALP63556.1, ALP63698.1, ALP63886.1, ALP64259.1, ALP63923.1, ALP63924.1, ALP64457.1, ALP64953.1, ALP65111.1, ALP65112.1, ALP66629.1, ALP65533.1, ALP65620.1, ALP65621.1, ALP65622.1, ALP65623.1, ALP65716.1, aepX, aepY, phnW-2, ALP66151.1
Mostly uncharacterized, incl. Exodeoxyribonuclease V complex, and Glycosyltransferase Family 4: ALP61414.1, ALP61493.1, ALP61680.1, ALP62660.1, ALP62685.1, recC, recB, recD, ALP63004.1, ALP63011.1, ALP63012.1, ALP63013.1, ALP63014.1, ALP63015.1, ALP63021.1, ALP63022.1, ALP63023.1, ALP63128.1, ALP63244.1, ALP63556.1, ALP63698.1, ALP63923.1, ALP63924.1, ALP64457.1, ALP64953.1, ALP65111.1, ALP65112.1, ALP66629.1, ALP65533.1, ALP65620.1, ALP65621.1, ALP65622.1, ALP65623.1, ALP65716.1, aepX, aepY, phnW-2
Mixed, incl. Exodeoxyribonuclease V complex, and Glycosyltransferase Family 4: ALP61414.1, ALP61493.1, ALP61680.1, ALP62660.1, ALP62685.1, recC, recB, recD, ALP63011.1, ALP63012.1, ALP63013.1, ALP63014.1, ALP63015.1, ALP63021.1, ALP63022.1, ALP63023.1, ALP63128.1, ALP63244.1, ALP63698.1, ALP63923.1, ALP63924.1, ALP64457.1, ALP64953.1, ALP66629.1, ALP65533.1
Mixed, incl. Glycosyltransferase Family 4, and LTXXQ motif family protein: ALP61414.1, ALP61493.1, ALP62660.1, ALP63011.1, ALP63012.1, ALP63013.1, ALP63014.1, ALP63015.1, ALP63021.1, ALP63022.1, ALP63023.1, ALP63128.1, ALP63244.1, ALP63698.1, ALP64457.1, ALP64953.1, ALP66629.1
Glycosyltransferase Family 4, and Glycosyl transferases group 1: ALP63011.1, ALP63012.1, ALP63013.1, ALP63014.1, ALP63015.1
Mixed, incl. Transglutaminase-like superfamily, and Acetyltransferase (GNAT) domain: ALP61414.1, ALP61493.1, ALP63244.1, ALP63698.1, ALP64457.1, ALP64953.1
Exodeoxyribonuclease V complex, and Copper ion transport: ALP61680.1, ALP62685.1, recC, recB, recD, ALP63923.1, ALP63924.1, ALP65533.1
Mixed, incl. CDP-diacylglycerol-glycerol-3-phosphate 3-phosphatidyltransferase activity, and Biosynthesis of various secondary metabolites - part 2: ALP65620.1, ALP65621.1, ALP65622.1, ALP65623.1, ALP65716.1, aepX, aepY, phnW-2
Mixed, incl. Lipid transporter activity, and Glycosyltransferase Family 4: ALP61613.1, ALP62225.1, ALP62226.1, ALP64070.1, ALP62227.1, ALP62228.1, ALP62611.1, ALP62612.1, ALP63000.1, ALP63500.1, ALP63501.1, ALP66151.1
Mixed, incl. Glycosyl transferase 4-like domain, and Glycosyltransferase Family 4: ALP61613.1, ALP62611.1, ALP62612.1, ALP63000.1, ALP63500.1, ALP63501.1, ALP66151.1
Mixed, incl. Intramembrane lipid transporter activity, and Glycosyl transferase 4-like: ALP62225.1, ALP62226.1, ALP64070.1, ALP62227.1, ALP62228.1
Mixed, incl. Domain of Unknown Function (DUF748), and Ligand-gated channel activity: ALP62449.1, ALP62742.1, ALP65091.1, ALP65459.1, ALP65460.1
